Pathway: Quorum sensing - Flavobacterium sediminilitoris
KEGG pathway fsd02024
Organism: Flavobacterium sediminilitoris (Prokaryotes > Bacteria > Bacteroidota > Flavobacterium)
Projected from a reference pathway through KEGG orthologs, so not all of it need apply to this organism.
Class: Cellular Processes > Cellular community - prokaryotes

Genes:
- LXD69_15070: anthranilate synthase component I family protein [K01657; EC 4.1.3.27]
- LXD69_15075: aminodeoxychorismate/anthranilate synthase component II [K01658; EC 4.1.3.27]
- LXD69_15235: response regulator transcription factor [K07667]
- LXD69_01880: ABC transporter substrate-binding protein [K02055]
- LXD69_01870: ABC transporter permease subunit [K02053]
- LXD69_01875: ABC transporter permease subunit [K02054]
- LXD69_10960: ABC transporter substrate-binding protein [K01999]
- LXD69_03495: T9SS type A sorting domain-containing protein [K20274]
- LXD69_12920: AMP-binding protein [K01897; EC 6.2.1.3]
- ribD (LXD69_17975): bifunctional diaminohydroxyphosphoribosylaminopyrimidine deaminase/5-amino-6-(5-phosphoribosylamino)uracil reductase RibD [K11752; EC 3.5.4.26, 1.1.1.193]
- LXD69_01615: DMT family transporter [K09936]
- LXD69_06070: efflux transporter outer membrane subunit [K18139]
- LXD69_14935: TolC family protein [K18139]
- yidC (LXD69_12170): membrane protein insertase YidC [K03217]
- secDF (LXD69_12060): protein translocase subunit SecDF [K12257]
- secE (LXD69_09260): preprotein translocase subunit SecE [K03073]
- secG (LXD69_08700): preprotein translocase subunit SecG [K03075]
- secY (LXD69_00885): preprotein translocase subunit SecY [K03076]
- yajC (LXD69_01175): preprotein translocase subunit YajC [K03210]
- secA (LXD69_17815): preprotein translocase subunit SecA [K03070; EC 7.4.2.8]
- ftsY (LXD69_10600): signal recognition particle-docking protein FtsY [K03110]
- ffh (LXD69_00120): signal recognition particle protein [K03106; EC 3.6.5.4]
- LXD69_03140: lantibiotic dehydratase family protein [K20483; EC 3.13.2.4]
- LXD69_10485: lantibiotic dehydratase [K20483; EC 3.13.2.4]
- LXD69_12805: lantibiotic dehydratase [K20483; EC 3.13.2.4]
